Organism: Allium sativum
Source: MapMan bin assignment (PLAZA 5.0)

Genes assigned to this bin (1):
- Asa8G02165

MapMan bin: Photosynthesis > photophosphorylation > photosystem II > assembly > chaperone-like assembly factor (SCO2/CYO1)
Identifier: 1.1.1.3.16
Parent bin: Photosynthesis > photophosphorylation > photosystem II > assembly
